Clusters of the STRING functional association network
Organism: Herminiimonas arsenicoxydans

Mixed, incl. Ribonucleoside-triphosphate reductase activity, and Amino-acid betaine metabolic process: HEAR0274 (Putative permease of the drug/metabolite transporter (DMT) superfamily); HEAR0275 (Putative Choline monooxygenase with Rieske [2Fe-2S] domain); HEAR0276 (Hypothetical protein); folE2 (Conserved hypothetical protein); amiC (N-acetylmuramoyl-L-alanine amidase); nrdD (Anaerobic class III ribonucleotide reductase NrdD); HEAR1673 (Conserved hypothetical protein); nrdG (Anaerobic class III ribonucleotide activase NrdG); HEAR1785 (Conserved hypothetical protein, putative adenylate cyclase); relA (GTP pyrophosphokinase); HEAR1803 (Endoribonuclease L-PSP); phaZ3 (Poly(3-hydroxybutyrate) depolymerase); HEAR2843 (NUDIX hydrolase); HEAR3119 (Deoxyguanosinetriphosphate triphosphohydrolase); HEAR3420 (Putative Choline dehydrogenase)
Mixed, incl. Pteridine-containing compound biosynthetic process, and RelA/SpoT: folE2 (Conserved hypothetical protein); HEAR1785 (Conserved hypothetical protein, putative adenylate cyclase); relA (GTP pyrophosphokinase); HEAR1803 (Endoribonuclease L-PSP); phaZ3 (Poly(3-hydroxybutyrate) depolymerase); HEAR2843 (NUDIX hydrolase)
Amino-acid betaine metabolic process, and AMIN domain: HEAR0274 (Putative permease of the drug/metabolite transporter (DMT) superfamily); HEAR0275 (Putative Choline monooxygenase with Rieske [2Fe-2S] domain); HEAR0276 (Hypothetical protein); amiC (N-acetylmuramoyl-L-alanine amidase); HEAR3420 (Putative Choline dehydrogenase)
Queuosine metabolic process, and Hydrolase activity, acting on acid carbon-carbon bonds: queA (S-adenosylmethionine:tRNA ribosyltransferase-isomerase (Queuosine bios); tgt (Queuine tRNA-ribosyltransferase (tRNA-guanine transglycosylase) (Guani); HEAR1378 (Hypothetical protein); queE (Conserved hypothetical protein); HEAR1380 (Putative 6-pyruvoyl tetrahydrobiopterin synthase); tadA (tRNA-specific adenosine deaminase); HEAR1382 (Putative alpha/beta-Hydrolase); HEAR1383 (Putative alpha/beta hydrolase); ldcA (Muramoyltetrapeptide carboxypeptidase (LD-carboxypeptidase A)); queF (NADPH-dependent 7-cyano-7-deazaguanine reductase (NADPH-dependent nitr); queC (Queuosine biosynthesis protein QueC); queH (Conserved hypothetical protein)
Queuosine metabolic process: queA (S-adenosylmethionine:tRNA ribosyltransferase-isomerase (Queuosine bios); tgt (Queuine tRNA-ribosyltransferase (tRNA-guanine transglycosylase) (Guani); queE (Conserved hypothetical protein); HEAR1380 (Putative 6-pyruvoyl tetrahydrobiopterin synthase); queF (NADPH-dependent 7-cyano-7-deazaguanine reductase (NADPH-dependent nitr); queC (Queuosine biosynthesis protein QueC); queH (Conserved hypothetical protein)
Mixed, incl. Hydrolase activity, acting on acid carbon-carbon bonds, and Adenosine to inosine editing: HEAR1378 (Hypothetical protein); tadA (tRNA-specific adenosine deaminase); HEAR1382 (Putative alpha/beta-Hydrolase); HEAR1383 (Putative alpha/beta hydrolase); ldcA (Muramoyltetrapeptide carboxypeptidase (LD-carboxypeptidase A))
Mixed, incl. Fatty acid biosynthesis, and TRAP transporter solute receptor DctP: HEAR0104 (Putative TRAP-type C4-dicarboxylate transport system, large permease c); HEAR0105 (Putative TRAP-type C4-dicarboxylate transport system, small permease D); HEAR0106 (Putative TRAP-type C4-dicarboxylate transport system, periplasmic comp); HEAR0403 (Putative integrase); HEAR0410 (Conserved hypothetical protein); dctR (C4-dicarboxylate transport transcriptional regulatory protein DctR); HEAR0412 (Putative C4-dicarboxylate sensor protein DctS); dctP (C4-dicarboxylate-binding periplasmic protein); HEAR0567 (Putative short chain dehydrogenase/reductase); HEAR1000 (Putative TRAP dicarboxylate transporter-DctP subunit); HEAR1001 (Putative TRAP dicarboxylate transporter, DctM subunit); HEAR1002 (Conserved hypothetical protein, putative membrane protein); accD (Acetyl-coenzyme A carboxylase carboxyl transferase subunit beta (ACCas); accA (Acetyl-coenzyme A carboxylase carboxyl transferase subunit alpha); HEAR1465 (Transcriptional regulatory proteins, GntR family); HEAR1466 (Putative TRAP dicarboxylate transporter-DctP subunit); HEAR1467 (Putative Tripartite ATP-independent periplasmic transporter, DctQ comp); HEAR1468 (Putative TRAP dicarboxylate transporter, DctM subunit); mdcA (Malonate decarboxylase, alpha subunit); mdcC (Malonate decarboxylase, delta subunit); mdcB (Malonate decarboxylase beta subunit MdcB); mdcE (Malonate decarboxylase gamma-subunit, MdcE); HEAR1473 (Putative phosphoribosyl-dephospho-CoA transferase); mdcB-2 (Putative Triphosphoribosyl-dephospho-CoA synthase); HEAR1475 (Putative malonyl CoA-ACP transacylase); fabF1 (3-oxoacyl-[acyl-carrier-protein] synthase 2); fabG1 (3-oxoacyl-[acyl-carrier-protein] reductase (3-ketoacyl-acyl carrier pr); fabD1 (malonyl-CoA-[acyl-carrier-protein] transacylase (MCT)); fabH1 (3-oxoacyl-[acyl-carrier-protein] synthase 3); fabI (Enoyl-[acyl-carrier-protein] reductase [NADH] (NADH-dependent enoyl-AC); accB (Biotin carboxyl carrier protein of acetyl-CoA carboxylase (BCCP)); accC (Biotin carboxylase (Acetyl-CoA carboxylase subunit A) (ACC)); HEAR2863 (Putative acyl carrier protein (ACP)); HEAR2864 (Putative 4-coumarate--CoA ligase); HEAR2865 (Conserved hypothetical protein, putative dehydratase); HEAR2866 (Conserved hypothetical protein); HEAR2867 (Conserved hypothetical protein, putative exporter protein); HEAR2868 (Conserved hypothetical protein, putative S-adenosyl-L-methionine-depen); HEAR2869 (Conserved hypothetical protein); fabG2 (3-oxoacyl-(Acyl carrier protein) reductase); HEAR2871 (Conserved hypothetical protein, putative oxidoreductase); HEAR2872 (Conserved hypothetical protein, putative alpha/beta-hydrolase); HEAR2875 (Conserved hypothetical protein); HEAR2876 (3-oxoacyl-[acyl-carrier-protein] synthase I); HEAR2877 (Polysaccharide deacetylase); HEAR2878 (Conserved hypothetical protein); HEAR2879 (Putative acyltransferase); HEAR2880 (Conserved hypothetical protein); HEAR2881 (Putative glycosyl transferase, family 2); HEAR2882 (Putative phospholipid/glycerol acyltransferase); HEAR3099 (Putative permease)
Mixed, incl. Fatty acid biosynthesis, and Flavin-dependent halogenase: HEAR0403 (Putative integrase); HEAR0567 (Putative short chain dehydrogenase/reductase); accD (Acetyl-coenzyme A carboxylase carboxyl transferase subunit beta (ACCas); accA (Acetyl-coenzyme A carboxylase carboxyl transferase subunit alpha); HEAR1475 (Putative malonyl CoA-ACP transacylase); fabF1 (3-oxoacyl-[acyl-carrier-protein] synthase 2); fabG1 (3-oxoacyl-[acyl-carrier-protein] reductase (3-ketoacyl-acyl carrier pr); fabD1 (malonyl-CoA-[acyl-carrier-protein] transacylase (MCT)); fabH1 (3-oxoacyl-[acyl-carrier-protein] synthase 3); fabI (Enoyl-[acyl-carrier-protein] reductase [NADH] (NADH-dependent enoyl-AC); accB (Biotin carboxyl carrier protein of acetyl-CoA carboxylase (BCCP)); accC (Biotin carboxylase (Acetyl-CoA carboxylase subunit A) (ACC)); HEAR2863 (Putative acyl carrier protein (ACP)); HEAR2864 (Putative 4-coumarate--CoA ligase); HEAR2865 (Conserved hypothetical protein, putative dehydratase); HEAR2866 (Conserved hypothetical protein); HEAR2867 (Conserved hypothetical protein, putative exporter protein); HEAR2868 (Conserved hypothetical protein, putative S-adenosyl-L-methionine-depen); HEAR2869 (Conserved hypothetical protein); fabG2 (3-oxoacyl-(Acyl carrier protein) reductase); HEAR2871 (Conserved hypothetical protein, putative oxidoreductase); HEAR2872 (Conserved hypothetical protein, putative alpha/beta-hydrolase); HEAR2875 (Conserved hypothetical protein); HEAR2876 (3-oxoacyl-[acyl-carrier-protein] synthase I); HEAR2877 (Polysaccharide deacetylase); HEAR2878 (Conserved hypothetical protein); HEAR2879 (Putative acyltransferase); HEAR2880 (Conserved hypothetical protein); HEAR2881 (Putative glycosyl transferase, family 2); HEAR2882 (Putative phospholipid/glycerol acyltransferase)
Mixed, incl. Fatty acid biosynthetic process, and Flavin-dependent halogenase: HEAR2863 (Putative acyl carrier protein (ACP)); HEAR2864 (Putative 4-coumarate--CoA ligase); HEAR2865 (Conserved hypothetical protein, putative dehydratase); HEAR2866 (Conserved hypothetical protein); HEAR2867 (Conserved hypothetical protein, putative exporter protein); HEAR2868 (Conserved hypothetical protein, putative S-adenosyl-L-methionine-depen); HEAR2869 (Conserved hypothetical protein); fabG2 (3-oxoacyl-(Acyl carrier protein) reductase); HEAR2875 (Conserved hypothetical protein); HEAR2877 (Polysaccharide deacetylase); HEAR2878 (Conserved hypothetical protein); HEAR2879 (Putative acyltransferase); HEAR2880 (Conserved hypothetical protein); HEAR2881 (Putative glycosyl transferase, family 2); HEAR2882 (Putative phospholipid/glycerol acyltransferase)
Translation elongation factor EF1B/ribosomal protein S6, and Ribosome: rplM (50S ribosomal protein L13); rpsI (30S ribosomal protein S9); rpsP (30S ribosomal subunit protein S16); rpsO (30S ribosomal subunit protein S15); rpsF (30S ribosomal subunit protein S6)
Mixed, incl. HotDog domain superfamily, and Phosphopantetheine: HEAR2863 (Putative acyl carrier protein (ACP)); HEAR2864 (Putative 4-coumarate--CoA ligase); HEAR2865 (Conserved hypothetical protein, putative dehydratase); HEAR2866 (Conserved hypothetical protein); HEAR2867 (Conserved hypothetical protein, putative exporter protein); HEAR2869 (Conserved hypothetical protein); fabG2 (3-oxoacyl-(Acyl carrier protein) reductase)
Mixed, incl. Acylglycerol O-acyltransferase activity, and Glycoside hydrolase/deacetylase, beta/alpha-barrel: HEAR2875 (Conserved hypothetical protein); HEAR2877 (Polysaccharide deacetylase); HEAR2879 (Putative acyltransferase); HEAR2880 (Conserved hypothetical protein); HEAR2881 (Putative glycosyl transferase, family 2); HEAR2882 (Putative phospholipid/glycerol acyltransferase)
Fatty acid biosynthesis: HEAR0567 (Putative short chain dehydrogenase/reductase); accD (Acetyl-coenzyme A carboxylase carboxyl transferase subunit beta (ACCas); accA (Acetyl-coenzyme A carboxylase carboxyl transferase subunit alpha); HEAR1475 (Putative malonyl CoA-ACP transacylase); fabF1 (3-oxoacyl-[acyl-carrier-protein] synthase 2); fabG1 (3-oxoacyl-[acyl-carrier-protein] reductase (3-ketoacyl-acyl carrier pr); fabD1 (malonyl-CoA-[acyl-carrier-protein] transacylase (MCT)); fabH1 (3-oxoacyl-[acyl-carrier-protein] synthase 3); fabI (Enoyl-[acyl-carrier-protein] reductase [NADH] (NADH-dependent enoyl-AC); accB (Biotin carboxyl carrier protein of acetyl-CoA carboxylase (BCCP)); accC (Biotin carboxylase (Acetyl-CoA carboxylase subunit A) (ACC)); HEAR2876 (3-oxoacyl-[acyl-carrier-protein] synthase I)
Fatty acid synthase activity: HEAR1475 (Putative malonyl CoA-ACP transacylase); fabF1 (3-oxoacyl-[acyl-carrier-protein] synthase 2); fabG1 (3-oxoacyl-[acyl-carrier-protein] reductase (3-ketoacyl-acyl carrier pr); fabD1 (malonyl-CoA-[acyl-carrier-protein] transacylase (MCT)); fabH1 (3-oxoacyl-[acyl-carrier-protein] synthase 3); fabI (Enoyl-[acyl-carrier-protein] reductase [NADH] (NADH-dependent enoyl-AC); HEAR2876 (3-oxoacyl-[acyl-carrier-protein] synthase I)
Mixed, incl. TRAP transporter solute receptor DctP, and C4-dicarboxylate transport: HEAR0104 (Putative TRAP-type C4-dicarboxylate transport system, large permease c); HEAR0105 (Putative TRAP-type C4-dicarboxylate transport system, small permease D); HEAR0106 (Putative TRAP-type C4-dicarboxylate transport system, periplasmic comp); HEAR0410 (Conserved hypothetical protein); dctR (C4-dicarboxylate transport transcriptional regulatory protein DctR); HEAR0412 (Putative C4-dicarboxylate sensor protein DctS); dctP (C4-dicarboxylate-binding periplasmic protein); HEAR1000 (Putative TRAP dicarboxylate transporter-DctP subunit); HEAR1001 (Putative TRAP dicarboxylate transporter, DctM subunit); HEAR1002 (Conserved hypothetical protein, putative membrane protein); HEAR1465 (Transcriptional regulatory proteins, GntR family); HEAR1466 (Putative TRAP dicarboxylate transporter-DctP subunit); HEAR1467 (Putative Tripartite ATP-independent periplasmic transporter, DctQ comp); HEAR1468 (Putative TRAP dicarboxylate transporter, DctM subunit); mdcA (Malonate decarboxylase, alpha subunit); mdcC (Malonate decarboxylase, delta subunit); mdcB (Malonate decarboxylase beta subunit MdcB); mdcE (Malonate decarboxylase gamma-subunit, MdcE); HEAR1473 (Putative phosphoribosyl-dephospho-CoA transferase); mdcB-2 (Putative Triphosphoribosyl-dephospho-CoA synthase); HEAR3099 (Putative permease)
Mixed, incl. TRAP transporter solute receptor DctP, and Membrane transport protein: HEAR0104 (Putative TRAP-type C4-dicarboxylate transport system, large permease c); HEAR0105 (Putative TRAP-type C4-dicarboxylate transport system, small permease D); HEAR0106 (Putative TRAP-type C4-dicarboxylate transport system, periplasmic comp); HEAR0410 (Conserved hypothetical protein); dctR (C4-dicarboxylate transport transcriptional regulatory protein DctR); HEAR0412 (Putative C4-dicarboxylate sensor protein DctS); dctP (C4-dicarboxylate-binding periplasmic protein); HEAR1000 (Putative TRAP dicarboxylate transporter-DctP subunit); HEAR1001 (Putative TRAP dicarboxylate transporter, DctM subunit); HEAR1002 (Conserved hypothetical protein, putative membrane protein); HEAR3099 (Putative permease)
Solute binding protein, TakP-like, and C4-dicarboxylate transport: HEAR0104 (Putative TRAP-type C4-dicarboxylate transport system, large permease c); HEAR0105 (Putative TRAP-type C4-dicarboxylate transport system, small permease D); HEAR0106 (Putative TRAP-type C4-dicarboxylate transport system, periplasmic comp); HEAR1000 (Putative TRAP dicarboxylate transporter-DctP subunit); HEAR1001 (Putative TRAP dicarboxylate transporter, DctM subunit); HEAR1002 (Conserved hypothetical protein, putative membrane protein)
Membrane transport protein, and TRAP transporter solute receptor DctP: HEAR0410 (Conserved hypothetical protein); dctR (C4-dicarboxylate transport transcriptional regulatory protein DctR); HEAR0412 (Putative C4-dicarboxylate sensor protein DctS); dctP (C4-dicarboxylate-binding periplasmic protein); HEAR3099 (Putative permease)
Mixed, incl. Carboxyl transferase domain, and Ketone body metabolic process: HEAR1465 (Transcriptional regulatory proteins, GntR family); HEAR1466 (Putative TRAP dicarboxylate transporter-DctP subunit); HEAR1467 (Putative Tripartite ATP-independent periplasmic transporter, DctQ comp); HEAR1468 (Putative TRAP dicarboxylate transporter, DctM subunit); mdcA (Malonate decarboxylase, alpha subunit); mdcC (Malonate decarboxylase, delta subunit); mdcB (Malonate decarboxylase beta subunit MdcB); mdcE (Malonate decarboxylase gamma-subunit, MdcE); HEAR1473 (Putative phosphoribosyl-dephospho-CoA transferase); mdcB-2 (Putative Triphosphoribosyl-dephospho-CoA synthase)
Carboxyl transferase domain, and Ketone body metabolic process: mdcA (Malonate decarboxylase, alpha subunit); mdcC (Malonate decarboxylase, delta subunit); mdcB (Malonate decarboxylase beta subunit MdcB); mdcE (Malonate decarboxylase gamma-subunit, MdcE); mdcB-2 (Putative Triphosphoribosyl-dephospho-CoA synthase)
Mostly uncharacterized, incl. Porin domain superfamily, and Membrane organization: HEAR0031 (Putative Class II aldolase/adducin); HEAR0046 (Conserved hypothetical protein); HEAR0127 (Conserved hypothetical protein); HEAR0134 (Hypothetical protein); HEAR0135 (Conserved hypothetical protein); HEAR0236 (Putative porin); HEAR0237 (Putative Porin); HEAR0570 (Conserved hypothetical protein); HEAR0622 (Conserved hypothetical protein); HEAR0693 (Putative transcriptional regulator); HEAR0702 (Conserved hypothetical protein, putative glycosyltransferase); HEAR0766 (Conserved hypothetical protein); phaP (Granule-associated protein Phasin); HEAR0944 (Putative TRAP-type uncharacterized transport system, periplasmic compo); HEAR0976 (Conserved hypothetical protein); HEAR0977 (Conserved hypothetical protein); HEAR1009 (Conserved hypothetical protein); HEAR1010 (Putative protoheme IX synthesis protein (HemY) fused with Protein pren); HEAR1040 (Putative lytic transglycosylase); HEAR1099 (Conserved hypothetical protein); HEAR1231 (Putative lysine decarboxylase); HEAR1233 (Conserved hypothetical protein); HEAR1234 (Conserved hypothetical protein); HEAR1235 (Conserved hypothetical protein); HEAR1236 (Putative RNA polymerase sigma factor); HEAR1327 (Conserved hypothetical protein, putative membrane protein); def2 (Peptide deformylase (PDF) (Polypeptide deformylase)); HEAR1699 (Conserved hypothetical protein); HEAR1774 (Conserved hypothetical protein); HEAR1779 (Transcriptional regulator, GntR family); HEAR1781 (Putative lyase, CitE-like); HEAR1782 (Conserved hypothetical protein, putative exported protein); HEAR1784 (Conserved hypothetical protein); HEAR1808 (Transcriptional regulator, LuxR family); HEAR1831 (Conserved hypothetical protein); HEAR1936 (Conserved hypothetical protein, putative PIN domain); HEAR2320 (Conserved hypothetical protein, putative S-adenosyl-L-methionine-depen); HEAR2476 (Conserved hypothetical protein, putative barstar (ribonuclease inhibit); HEAR2477 (Guanine-specific ribonuclease N1 and T1); HEAR2536 (Conserved hypothetical protein); HEAR2555 (Putative porin); HEAR2569 (Conserved hypothetical protein, putative DNA-binding); HEAR2570 (Hypothetical protein); lapB (Conserved hypothetical protein); HEAR2572 (Conserved hypothetical protein); corA (Magnesium and cobalt transport protein CorA); HEAR2757 (Putative alpha/beta-hydrolase); HEAR2759 (Conserved hypothetical protein, putative nucleotidyltransferase domain); HEAR2760 (Putative thioredoxin); HEAR2767 (Conserved hypothetical protein); HEAR2768 (Conserved hypothetical protein, putative topoisomerase); HEAR2802 (Conserved hypothetical protein); HEAR2935 (Conserved hypothetical protein); HEAR2936 (Conserved hypothetical protein); HEAR2937 (Conserved hypothetical protein); HEAR3077 (Putative lipoprotein); HEAR3090 (Putative porin); HEAR3375 (Conserved hypothetical protein)
Mostly uncharacterized, incl. Porin domain superfamily, and Membrane organization: HEAR0031 (Putative Class II aldolase/adducin); HEAR0127 (Conserved hypothetical protein); HEAR0134 (Hypothetical protein); HEAR0135 (Conserved hypothetical protein); HEAR0236 (Putative porin); HEAR0237 (Putative Porin); HEAR0570 (Conserved hypothetical protein); HEAR0622 (Conserved hypothetical protein); HEAR0702 (Conserved hypothetical protein, putative glycosyltransferase); HEAR0766 (Conserved hypothetical protein); phaP (Granule-associated protein Phasin); HEAR0976 (Conserved hypothetical protein); HEAR0977 (Conserved hypothetical protein); HEAR1009 (Conserved hypothetical protein); HEAR1010 (Putative protoheme IX synthesis protein (HemY) fused with Protein pren); HEAR1040 (Putative lytic transglycosylase); HEAR1231 (Putative lysine decarboxylase); HEAR1233 (Conserved hypothetical protein); HEAR1234 (Conserved hypothetical protein); HEAR1235 (Conserved hypothetical protein); HEAR1236 (Putative RNA polymerase sigma factor); HEAR1327 (Conserved hypothetical protein, putative membrane protein); def2 (Peptide deformylase (PDF) (Polypeptide deformylase)); HEAR1699 (Conserved hypothetical protein); HEAR1774 (Conserved hypothetical protein); HEAR1779 (Transcriptional regulator, GntR family); HEAR1781 (Putative lyase, CitE-like); HEAR1782 (Conserved hypothetical protein, putative exported protein); HEAR1784 (Conserved hypothetical protein); HEAR1808 (Transcriptional regulator, LuxR family); HEAR1831 (Conserved hypothetical protein); HEAR1936 (Conserved hypothetical protein, putative PIN domain); HEAR2320 (Conserved hypothetical protein, putative S-adenosyl-L-methionine-depen); HEAR2476 (Conserved hypothetical protein, putative barstar (ribonuclease inhibit); HEAR2477 (Guanine-specific ribonuclease N1 and T1); HEAR2536 (Conserved hypothetical protein); HEAR2555 (Putative porin); HEAR2569 (Conserved hypothetical protein, putative DNA-binding); HEAR2570 (Hypothetical protein); lapB (Conserved hypothetical protein); HEAR2572 (Conserved hypothetical protein); HEAR2767 (Conserved hypothetical protein); HEAR2768 (Conserved hypothetical protein, putative topoisomerase); HEAR2802 (Conserved hypothetical protein); HEAR2935 (Conserved hypothetical protein); HEAR2936 (Conserved hypothetical protein); HEAR2937 (Conserved hypothetical protein); HEAR3077 (Putative lipoprotein); HEAR3090 (Putative porin); HEAR3375 (Conserved hypothetical protein)
Mostly uncharacterized, incl. Porin domain superfamily, and Protein of unknown function DUF3108: HEAR0127 (Conserved hypothetical protein); HEAR0134 (Hypothetical protein); HEAR0135 (Conserved hypothetical protein); HEAR0236 (Putative porin); HEAR0237 (Putative Porin); HEAR0570 (Conserved hypothetical protein); HEAR0622 (Conserved hypothetical protein); HEAR0702 (Conserved hypothetical protein, putative glycosyltransferase); HEAR0766 (Conserved hypothetical protein); phaP (Granule-associated protein Phasin); HEAR0976 (Conserved hypothetical protein); HEAR0977 (Conserved hypothetical protein); HEAR1040 (Putative lytic transglycosylase); HEAR1231 (Putative lysine decarboxylase); HEAR1233 (Conserved hypothetical protein); HEAR1234 (Conserved hypothetical protein); HEAR1235 (Conserved hypothetical protein); HEAR1236 (Putative RNA polymerase sigma factor); HEAR1699 (Conserved hypothetical protein); HEAR1774 (Conserved hypothetical protein); HEAR1782 (Conserved hypothetical protein, putative exported protein); HEAR1784 (Conserved hypothetical protein); HEAR1808 (Transcriptional regulator, LuxR family); HEAR1831 (Conserved hypothetical protein); HEAR1936 (Conserved hypothetical protein, putative PIN domain); HEAR2476 (Conserved hypothetical protein, putative barstar (ribonuclease inhibit); HEAR2477 (Guanine-specific ribonuclease N1 and T1); HEAR2536 (Conserved hypothetical protein); HEAR2555 (Putative porin); HEAR2768 (Conserved hypothetical protein, putative topoisomerase); HEAR2802 (Conserved hypothetical protein); HEAR2935 (Conserved hypothetical protein); HEAR2936 (Conserved hypothetical protein); HEAR2937 (Conserved hypothetical protein); HEAR3077 (Putative lipoprotein); HEAR3090 (Putative porin); HEAR3375 (Conserved hypothetical protein)
Mostly uncharacterized, incl. Porin domain superfamily, and Protein of unknown function DUF3108: HEAR0127 (Conserved hypothetical protein); HEAR0134 (Hypothetical protein); HEAR0135 (Conserved hypothetical protein); HEAR0236 (Putative porin); HEAR0237 (Putative Porin); HEAR0622 (Conserved hypothetical protein); HEAR0702 (Conserved hypothetical protein, putative glycosyltransferase); phaP (Granule-associated protein Phasin); HEAR0976 (Conserved hypothetical protein); HEAR0977 (Conserved hypothetical protein); HEAR1040 (Putative lytic transglycosylase); HEAR1231 (Putative lysine decarboxylase); HEAR1233 (Conserved hypothetical protein); HEAR1234 (Conserved hypothetical protein); HEAR1235 (Conserved hypothetical protein); HEAR1236 (Putative RNA polymerase sigma factor); HEAR1699 (Conserved hypothetical protein); HEAR1774 (Conserved hypothetical protein); HEAR1782 (Conserved hypothetical protein, putative exported protein); HEAR1808 (Transcriptional regulator, LuxR family); HEAR1831 (Conserved hypothetical protein); HEAR1936 (Conserved hypothetical protein, putative PIN domain); HEAR2476 (Conserved hypothetical protein, putative barstar (ribonuclease inhibit); HEAR2477 (Guanine-specific ribonuclease N1 and T1); HEAR2555 (Putative porin); HEAR2768 (Conserved hypothetical protein, putative topoisomerase); HEAR2935 (Conserved hypothetical protein); HEAR2936 (Conserved hypothetical protein); HEAR2937 (Conserved hypothetical protein); HEAR3077 (Putative lipoprotein); HEAR3090 (Putative porin)
Mixed, incl. Porin domain superfamily, and Protein of unknown function DUF3108: HEAR0127 (Conserved hypothetical protein); HEAR0134 (Hypothetical protein); HEAR0135 (Conserved hypothetical protein); HEAR0236 (Putative porin); HEAR0237 (Putative Porin); HEAR0622 (Conserved hypothetical protein); HEAR0702 (Conserved hypothetical protein, putative glycosyltransferase); phaP (Granule-associated protein Phasin); HEAR0976 (Conserved hypothetical protein); HEAR0977 (Conserved hypothetical protein); HEAR1040 (Putative lytic transglycosylase); HEAR1699 (Conserved hypothetical protein); HEAR1774 (Conserved hypothetical protein); HEAR1782 (Conserved hypothetical protein, putative exported protein); HEAR1831 (Conserved hypothetical protein); HEAR1936 (Conserved hypothetical protein, putative PIN domain); HEAR2555 (Putative porin); HEAR2768 (Conserved hypothetical protein, putative topoisomerase); HEAR2935 (Conserved hypothetical protein); HEAR2936 (Conserved hypothetical protein); HEAR2937 (Conserved hypothetical protein); HEAR3077 (Putative lipoprotein); HEAR3090 (Putative porin)
